Glyoxylate and dicarboxylate metabolism - Pseudodesulfovibrio nedwellii
KEGG pathway pnw00630
Organism: Pseudodesulfovibrio nedwellii (Prokaryotes > Bacteria > Thermodesulfobacteriota > Pseudodesulfovibrio)
Derived from the reference map by orthology, which does not show that the pathway is active here.
Class: Metabolism > Carbohydrate metabolism

[Reactions]
2-Phosphoglycolate => Glycolate. 2-Phosphoglycolate + H2O <=> Glycolate + Orthophosphate (R01334, EC 3.1.3.18). Catalysed by phosphoglycolate phosphatase: SYK_23740.
Glycolate + Oxygen <=> Glyoxylate + Hydrogen peroxide (R00475, EC 1.1.3.15). Catalysed by glycolate dehydrogenase FAD-linked subunit: glcD (SYK_11500), SYK_19220; glycolate dehydrogenase iron-sulfur subunit: SYK_11510.
Hydrogen peroxide => Oxygen. 2 Hydrogen peroxide <=> Oxygen + 2 H2O (R00009, EC 1.11.1.6). Catalysed by catalase: katA (SYK_18470).
Glycine => L-Serine. 5,10-Methylenetetrahydrofolate + Glycine + H2O <=> Tetrahydrofolate + L-Serine (R00945, EC 2.1.2.1). Catalysed by glycine hydroxymethyltransferase: glyA (SYK_17910).
Glycine => Ammonia. Glycine + Tetrahydrofolate + NAD+ <=> 5,10-Methylenetetrahydrofolate + Ammonia + CO2 + NADH + H+ (R01221, EC 1.4.1.27). Catalysed by glycine cleavage system P protein (glycine dehydrogenase) subunit 1: gcvPA (SYK_00270); glycine cleavage system P protein (glycine dehydrogenase) subunit 2: gcvPB (SYK_00260); dihydrolipoyl dehydrogenase: lpdA (SYK_00250); glycine cleavage system T protein (aminomethyltransferase): gcvT (SYK_05350); glycine cleavage system H protein: gcvH (SYK_00280).
Acetyl-CoA + Oxaloacetate <=> Citrate. Citrate + CoA <=> Acetyl-CoA + H2O + Oxaloacetate (R00351, EC 2.3.3.1). Catalysed by citrate synthase: gltA_1 (SYK_13180).
Citrate <=> cis-Aconitate. Citrate <=> cis-Aconitate + H2O (R01325, EC 4.2.1.3). Catalysed by aconitate hydratase: SYK_21070.
cis-Aconitate <=> Isocitrate. Isocitrate <=> cis-Aconitate + H2O (R01900, EC 4.2.1.3). Catalysed by aconitate hydratase: SYK_21070.
Formate <=> CO2. Formate + NAD+ <=> H+ + CO2 + NADH (R00519, EC 1.17.1.9). Catalysed by formate dehydrogenase major subunit: fdnG-1 (SYK_25450), fdnG-3 (SYK_29000), fdhA (SYK_30420); formate dehydrogenase iron-sulfur subunit: SYK_01420, SYK_25460, SYK_29010, SYK_30410; formate dehydrogenase subunit gamma: fdoI (SYK_26210).
Glycolate => Glyoxylate. Glycolate + Acceptor <=> Glyoxylate + Reduced acceptor (R00476, EC 1.1.99.14). Catalysed by glycolate dehydrogenase FAD-linked subunit: glcD, SYK_19220; glycolate dehydrogenase iron-sulfur subunit: SYK_11510.
L-Glutamate => L-Glutamine. ATP + L-Glutamate + Ammonia <=> ADP + Orthophosphate + L-Glutamine (R00253, EC 6.3.1.2). Catalysed by glutamine synthetase: glnA (SYK_23710), glnN (SYK_29170).
Acetate => Acetyl-CoA. ATP + Acetate + CoA <=> AMP + Diphosphate + Acetyl-CoA (R00235, EC 6.2.1.1). Catalysed by acetyl-CoA synthetase: acs (SYK_26140), acsA (SYK_26450), SYK_27270.
4-Hydroxy-2-oxoglutarate <=> Pyruvate + Glyoxylate (R00470, EC 4.1.3.42). Catalysed by 2-dehydro-3-deoxyphosphogluconate aldolase / (4S)-4-hydroxy-2-oxoglutarate aldolase: SYK_09310.
N-Formylderivatives => Formate. Formamide + H2O <=> Formate + Ammonia (R00524, EC 3.5.1.49). Catalysed by formamidase: amiF (SYK_15640).
N-Formylderivatives => Formate. 10-Formyltetrahydrofolate + H2O <=> Formate + Tetrahydrofolate (R00944, EC 3.5.1.10). Catalysed by formyltetrahydrofolate deformylase: purU (SYK_32740).

[Modules complete in this genome]
Glycine cleavage system (M00621)
